Pectin degradation in Rhizobium chutanense

Class: Glycan metabolism. Proteins placed by automatic annotation (unreviewed entries).

Sub-pathway: 2-dehydro-3-deoxy-D-gluconate from pectin
Step 4 of 5: 5-dehydro-4-deoxy-D-glucuronate isomerase (EC 5.3.1.17). Genes: kduI (CO666_09410, A0A2A6JEZ2)
  5-dehydro-4-deoxy-D-glucuronate = 3-deoxy-D-glycero-2,5-hexodiulosonate [RHEA:23896]
